CNTN2
Organism: Ovis aries

Receptors in cell-cell communication lists:
1. CNTN1: listed by ConnectomeDB2025; inferred from the human pair; PMID 12139915
2. CNTN2: listed by ConnectomeDB2025; inferred from the human pair; PMID 12139915
3. CNTNAP2: listed by ConnectomeDB2025; inferred from the human pair; PMID 27621318
4. NCAM1: listed by ConnectomeDB2025; inferred from the human pair; PMID 12139915
5. NRCAM: listed by ConnectomeDB2025; inferred from the human pair; PMID 12139915, 1720120, 8641271
6. NRP1: listed by ConnectomeDB2025; inferred from the human pair; PMID 22836270